CDP-diacylglycerol biosynthesis in Coprococcus hominis (ex Arizal et al. 2022)

Class: Phospholipid metabolism. Proteins placed by automatic annotation (unreviewed entries).

Sub-pathway: CDP-diacylglycerol from sn-glycerol 3-phosphate
Step 3 of 3: phosphatidate cytidylyltransferase (EC 2.7.7.41). Genes: H9Q76_08725 (A0A7G9FJU9)
  a 1,2-diacyl-sn-glycero-3-phosphate + CTP + H(+) = a CDP-1,2-diacyl-sn-glycerol + diphosphate [RHEA:16229]
